One subsystem of Gut microbiome atlas model msp_0862, a genome-scale metabolic model of unclassified Muribaculaceae (metagenomic species pangenome msp_0862): 9 reactions.
The model file names no subsystems; reactions are grouped by the subsystem or pathway that their identifiers have in BiGG, VMH, KEGG or MetaCyc, so a group may be only a fragment of its pathway.

reaction | equation | compartment | EC | gene rule | PMID
ATP:D-ribose 5-phosphotransferase | ATP + D-Ribose -> ADP + ribose-5-phosphate | cytosol | 2.7.1.15 | - | -
ATP:D-ribose-5-phosphate pyrophosphotransferase | ATP + ribose-5-phosphate -> AMP + PRPP | cytosol | 2.7.6.1 | - | -
D-Ribose-5-phosphate ketol-isomerase | ribose-5-phosphate <-> D-Ribulose5-phosphate | cytosol | 5.3.1.6 | - | -
D-Ribose 1,5-phosphomutase | Ribose 1-phosphate <-> ribose-5-phosphate | cytosol | 5.4.2.2, 5.4.2.7 | - | -
2-Deoxy-D-ribose-5-phosphate acetaldehyde-lyase | deoxyribose-5-phosphate <-> Acetaldehyde + Glyceraldehyde3-phosphate | cytosol | 4.1.2.4 | - | -
Sedoheptulose-7-phosphate:D-glyceraldehyde-3-phosphate | Glyceraldehyde3-phosphate + Sedoheptulose7-phosphate -> ribose-5-phosphate + D-Xylulose5-phosphate | cytosol | 2.2.1.1 | - | -
2-dehydro-3-deoxy-D-gluconate-6-phosphate | 2-Keto-3-deoxy-6-phosphogluconate <-> Pyruvate + Glyceraldehyde3-phosphate | cytosol | 4.1.2.14 | - | -
ATP:2-dehydro-3-deoxy-D-gluconate 6-phosphotransferase | ATP + 2-keto-3-deoxygluconate -> ADP + 2-Keto-3-deoxy-6-phosphogluconate | cytosol | 2.7.1.45 | - | -
glycerate kinase | ATP + Glycerate -> ADP + 2-Phospho-D-glycerate | cytosol | 2.7.1.31 | - | -

Subsystem: Pentose phosphate pathway